Pathway: Ubiquinone and other terpenoid-quinone biosynthesis - Colwellia sp. PAMC 21821
KEGG pathway colw00130
Organism: Colwellia sp. PAMC 21821 (Prokaryotes > Bacteria > other Gammaproteobacteria > Colwellia)
Projected from a reference pathway through KEGG orthologs, so not all of it need apply to this organism.
Class: Metabolism > Metabolism of cofactors and vitamins

[Ubiquinone biosynthesis, prokaryotes, chorismate (+ polyprenyl-PP) => ubiquinol (module M00117, complete in this genome)]
Step 1: Chorismate <=> 4-Hydroxybenzoate. 4-Hydroxybenzoate + Pyruvate <=> Chorismate (R01302, EC 4.1.3.40). Catalysed by chorismate lyase: A3Q33_09360.
Step 2: 4-Hydroxybenzoate + all-trans-Polyprenyl diphosphate => 4-Hydroxy-3-polyprenylbenzoate. all-trans-Polyprenyl diphosphate + 4-Hydroxybenzoate <=> 4-Hydroxy-3-polyprenylbenzoate + Diphosphate (R05000, EC 2.5.1.39). Catalysed by 4-hydroxybenzoate polyprenyltransferase: ubiA (A3Q33_09365).
Step 3: 4-Hydroxy-3-polyprenylbenzoate => 2-Polyprenylphenol. 2-Polyprenylphenol + CO2 <=> 4-Hydroxy-3-polyprenylbenzoate (R04985, EC 4.1.1.98). Catalysed by 4-hydroxy-3-polyprenylbenzoate decarboxylase: A3Q33_07900; flavin prenyltransferase: A3Q33_06920.
Step 4: 2-Polyprenylphenol => 2-Polyprenyl-6-hydroxyphenol. 2-Polyprenylphenol + NADPH + H+ + Oxygen <=> 2-Polyprenyl-6-hydroxyphenol + NADP+ + H2O (R08768, EC 1.14.13.240). Catalysed by 2-polyprenylphenol 6-hydroxylase: A3Q33_02175.
Step 5: 2-Polyprenyl-6-hydroxyphenol => 2-Polyprenyl-6-methoxyphenol. 2-Polyprenyl-6-hydroxyphenol + S-Adenosyl-L-methionine <=> 2-Polyprenyl-6-methoxyphenol + S-Adenosyl-L-homocysteine (R08769, EC 2.1.1.222). Catalysed by 2-polyprenyl-6-hydroxyphenyl methylase / 3-demethylubiquinone-9 3-methyltransferase: A3Q33_16590.
Step 6: 2-Polyprenyl-6-methoxyphenol => 2-Methoxy-6-all-trans-polyprenyl-1,4-benzoquinol. 2-Polyprenyl-6-methoxyphenol + Oxygen <=> 2-Methoxy-6-all-trans-polyprenyl-1,4-benzoquinol + H2O (R12658, EC 1.14.13.-). Catalysed by 2-octaprenyl-6-methoxyphenol hydroxylase: A3Q33_02180.
Step 7: 2-Methoxy-6-all-trans-polyprenyl-1,4-benzoquinol => 5-Methoxy-2-methyl-3-(all-trans-polyprenyl)benzene-1,4-diol. S-Adenosyl-L-methionine + 2-Methoxy-6-all-trans-polyprenyl-1,4-benzoquinol <=> S-Adenosyl-L-homocysteine + 5-Methoxy-2-methyl-3-(all-trans-polyprenyl)benzene-1,4-diol (R09737, EC 2.1.1.201). Catalysed by demethylmenaquinone methyltransferase / 2-methoxy-6-polyprenyl-1,4-benzoquinol methylase: ubiE (A3Q33_07635).
Step 8: 5-Methoxy-2-methyl-3-(all-trans-polyprenyl)benzene-1,4-diol => 3-Demethylubiquinol. 5-Methoxy-2-methyl-3-(all-trans-polyprenyl)benzene-1,4-diol + Reduced acceptor + Oxygen <=> 3-Demethylubiquinol + Acceptor + H2O (R12067, EC 1.14.99.60). Catalysed by 3-demethoxyubiquinol 3-hydroxylase: ubiF (A3Q33_02555).
Step 9: 3-Demethylubiquinol => Ubiquinol. S-Adenosyl-L-methionine + 3-Demethylubiquinol <=> S-Adenosyl-L-homocysteine + Ubiquinol (R12657, EC 2.1.1.64). Catalysed by 2-polyprenyl-6-hydroxyphenyl methylase / 3-demethylubiquinone-9 3-methyltransferase: A3Q33_16590.

[Further reactions]
  Demethylmenaquinol => Menaquinol. Demethylmenaquinol + S-Adenosyl-L-methionine <=> Menaquinol + S-Adenosyl-L-homocysteine (R09736, EC 2.1.1.163). Catalysed by demethylmenaquinone methyltransferase / 2-methoxy-6-polyprenyl-1,4-benzoquinol methylase: ubiE.
  Links 2-Polyprenyl-3-methyl-6-methoxy-1,4-benzoquinone and 2-Polyprenyl-3-methyl-5-hydroxy-6-methoxy-1,4-benzoquinone. 2-Polyprenyl-3-methyl-6-methoxy-1,4-benzoquinone + Reduced acceptor + Oxygen <=> 2-Polyprenyl-3-methyl-5-hydroxy-6-methoxy-1,4-benzoquinone + Acceptor + H2O (R08775, EC 1.14.13.-). Catalysed by 3-demethoxyubiquinol 3-hydroxylase: ubiF.
  3-(4-Hydroxyphenyl)pyruvate => Homogentisate. 3-(4-Hydroxyphenyl)pyruvate + Oxygen <=> Homogentisate + CO2 (R02521, EC 1.13.11.27). Catalysed by 4-hydroxyphenylpyruvate dioxygenase: A3Q33_03610.
  2-Polyprenyl-6-methoxyphenol + Oxygen <=> 2-Polyprenyl-6-methoxy-1,4-benzoquinone + H2O (R08773, EC 1.14.13.-). Catalysed by 2-octaprenyl-6-methoxyphenol hydroxylase: A3Q33_02180.
  2-Polyprenyl-6-methoxy-1,4-benzoquinone + S-Adenosyl-L-methionine <=> 2-Polyprenyl-3-methyl-6-methoxy-1,4-benzoquinone + S-Adenosyl-L-homocysteine (R08774). Catalysed by demethylmenaquinone methyltransferase / 2-methoxy-6-polyprenyl-1,4-benzoquinol methylase: ubiE.

[Modules complete in this genome]
  Ubiquinone biosynthesis, prokaryotes, chorismate (+ polyprenyl-PP) => ubiquinol (M00117)
